Organism: Equus caballus

Ligands in cell-cell communication lists:
PRRT1: listed by ConnectomeDB2025; inferred from the human pair; PMID 34408636

Receptor: GRIA3